Aminoacyl-tRNA biosynthesis - Paenibacillus algicola
KEGG pathway palo00970
Organism: Paenibacillus algicola (Prokaryotes > Bacteria > Bacilli > Paenibacillus)
Projected from a reference pathway through KEGG orthologs, so not all of it need apply to this organism.
Class: Genetic Information Processing > Translation

Reactions
- L-Tyrosine => L-Tyrosyl-tRNA(Tyr). ATP + L-Tyrosine + tRNA(Tyr) <=> AMP + Diphosphate + L-Tyrosyl-tRNA(Tyr) (R02918, EC 6.1.1.1). Catalysed by tyrosyl-tRNA synthetase: E6C60_1620.
- L-Alanine => L-Alanyl-tRNA. ATP + L-Alanine + tRNA(Ala) <=> AMP + Diphosphate + L-Alanyl-tRNA (R03038, EC 6.1.1.7). Catalysed by alanyl-tRNA synthetase: E6C60_1336, E6C60_2676.
- L-Arginine => L-Arginyl-tRNA(Arg). ATP + L-Arginine + tRNA(Arg) <=> AMP + Diphosphate + L-Arginyl-tRNA(Arg) (R03646, EC 6.1.1.19). Catalysed by arginyl-tRNA synthetase: E6C60_0118, E6C60_1229.
- L-Asparagine => L-Asparaginyl-tRNA(Asn). ATP + L-Asparagine + tRNA(Asn) <=> AMP + Diphosphate + L-Asparaginyl-tRNA(Asn) (R03648, EC 6.1.1.22). Catalysed by asparaginyl-tRNA synthetase: E6C60_1896.
- L-Asparaginyl-tRNA(Asn) => L-Aspartyl-tRNA(Asn). L-Asparaginyl-tRNA(Asn) + L-Glutamate + Orthophosphate + ADP <=> L-Aspartyl-tRNA(Asn) + L-Glutamine + ATP + H2O (R04212, EC 6.3.5.6). Catalysed by aspartyl-tRNA(Asn)/glutamyl-tRNA(Gln) amidotransferase subunit A: E6C60_3518; aspartyl-tRNA(Asn)/glutamyl-tRNA(Gln) amidotransferase subunit B: E6C60_3517; aspartyl-tRNA(Asn)/glutamyl-tRNA(Gln) amidotransferase subunit C: E6C60_3519.
- L-Cysteine => L-Cysteinyl-tRNA(Cys). ATP + L-Cysteine + tRNA(Cys) <=> AMP + Diphosphate + L-Cysteinyl-tRNA(Cys) (R03650, EC 6.1.1.16). Catalysed by cysteinyl-tRNA synthetase: E6C60_3755.
- L-Glutamate => L-Glutamyl-tRNA(Gln). ATP + L-Glutamate + tRNA(Gln) <=> AMP + Diphosphate + L-Glutamyl-tRNA(Gln) (R03651, EC 6.1.1.24). Catalysed by nondiscriminating glutamyl-tRNA synthetase: E6C60_3757.
- L-Glutamine => Glutaminyl-tRNA. ATP + L-Glutamine + tRNA(Gln) <=> AMP + Diphosphate + Glutaminyl-tRNA (R03652, EC 6.1.1.18). Catalysed by glutaminyl-tRNA synthetase: E6C60_3935.
- Glutaminyl-tRNA => L-Glutamyl-tRNA(Gln). Glutaminyl-tRNA + L-Glutamate + Orthophosphate + ADP <=> L-Glutamyl-tRNA(Gln) + L-Glutamine + ATP + H2O (R03905, EC 6.3.5.7). Catalysed by aspartyl-tRNA(Asn)/glutamyl-tRNA(Gln) amidotransferase subunit A: E6C60_3518; aspartyl-tRNA(Asn)/glutamyl-tRNA(Gln) amidotransferase subunit B: E6C60_3517; aspartyl-tRNA(Asn)/glutamyl-tRNA(Gln) amidotransferase subunit C: E6C60_3519.
- Glycine => Glycyl-tRNA(Gly). ATP + Glycine + tRNA(Gly) <=> AMP + Diphosphate + Glycyl-tRNA(Gly) (R03654, EC 6.1.1.14). Catalysed by glycyl-tRNA synthetase alpha chain: E6C60_1476; glycyl-tRNA synthetase beta chain: E6C60_1477.
- L-Histidine => L-Histidyl-tRNA(His). ATP + L-Histidine + tRNA(His) <=> AMP + Diphosphate + L-Histidyl-tRNA(His) (R03655, EC 6.1.1.21). Catalysed by histidyl-tRNA synthetase: E6C60_1304.
- L-Isoleucine => L-Isoleucyl-tRNA(Ile). ATP + L-Isoleucine + tRNA(Ile) <=> AMP + Diphosphate + L-Isoleucyl-tRNA(Ile) (R03656, EC 6.1.1.5). Catalysed by isoleucyl-tRNA synthetase: E6C60_1540.
- L-Leucine => L-Leucyl-tRNA. ATP + L-Leucine + tRNA(Leu) <=> AMP + Diphosphate + L-Leucyl-tRNA (R03657, EC 6.1.1.4). Catalysed by leucyl-tRNA synthetase: E6C60_1425.
- L-Lysine => L-Lysyl-tRNA. ATP + L-Lysine + tRNA(Lys) <=> AMP + Diphosphate + L-Lysyl-tRNA (R03658, EC 6.1.1.6). Catalysed by lysyl-tRNA synthetase, class II: E6C60_0078.
- L-Methionine => L-Methionyl-tRNA. ATP + L-Methionine + tRNA(Met) <=> AMP + Diphosphate + L-Methionyl-tRNA (R03659, EC 6.1.1.10). Catalysed by methionyl-tRNA synthetase: E6C60_1723.
- L-Methionyl-tRNA + 10-Formyltetrahydrofolate <=> Tetrahydrofolate + N-Formylmethionyl-tRNA (R03940, EC 2.1.2.9). Catalysed by methionyl-tRNA formyltransferase: E6C60_1651.
- L-Phenylalanine => L-Phenylalanyl-tRNA(Phe). ATP + L-Phenylalanine + tRNA(Phe) <=> AMP + Diphosphate + L-Phenylalanyl-tRNA(Phe) (R03660, EC 6.1.1.20). Catalysed by phenylalanyl-tRNA synthetase alpha chain: E6C60_3189; phenylalanyl-tRNA synthetase beta chain: E6C60_3188.
- L-Proline => L-Prolyl-tRNA(Pro). ATP + L-Proline + tRNA(Pro) <=> AMP + Diphosphate + L-Prolyl-tRNA(Pro) (R03661, EC 6.1.1.15). Catalysed by prolyl-tRNA synthetase: E6C60_1214, E6C60_2469.
- L-Serine => L-Seryl-tRNA(Ser). ATP + L-Serine + tRNA(Ser) <=> AMP + Diphosphate + L-Seryl-tRNA(Ser) (R03662, EC 6.1.1.11). Catalysed by seryl-tRNA synthetase: E6C60_0086.
- L-Threonine => L-Threonyl-tRNA(Thr). ATP + L-Threonine + tRNA(Thr) <=> AMP + Diphosphate + L-Threonyl-tRNA(Thr) (R03663, EC 6.1.1.3). Catalysed by threonyl-tRNA synthetase: E6C60_3160.
- L-Tryptophan => L-Tryptophanyl-tRNA(Trp). ATP + L-Tryptophan + tRNA(Trp) <=> AMP + Diphosphate + L-Tryptophanyl-tRNA(Trp) (R03664, EC 6.1.1.2). Catalysed by tryptophanyl-tRNA synthetase: E6C60_4024.
- L-Valine => L-Valyl-tRNA(Val). ATP + L-Valine + tRNA(Val) <=> AMP + Diphosphate + L-Valyl-tRNA(Val) (R03665, EC 6.1.1.9). Catalysed by valyl-tRNA synthetase: E6C60_1251.
- L-Aspartate => L-Aspartyl-tRNA(Asp). tRNA(Asp) + L-Aspartate + ATP <=> L-Aspartyl-tRNA(Asp) + Diphosphate + AMP (R05577, EC 6.1.1.12). Catalysed by aspartyl-tRNA synthetase: E6C60_1305.
- L-Glutamate => L-Glutamyl-tRNA(Glu). tRNA(Glu) + L-Glutamate + ATP <=> L-Glutamyl-tRNA(Glu) + Diphosphate + AMP (R05578, EC 6.1.1.17, 6.1.1.24). Catalysed by glutamyl-tRNA synthetase: E6C60_2385; nondiscriminating glutamyl-tRNA synthetase: E6C60_3757.
- L-Serine => L-Seryl-tRNA(Sec). ATP + L-Serine + tRNA(Sec) <=> AMP + Diphosphate + L-Seryl-tRNA(Sec) (R08218, EC 6.1.1.11). Catalysed by seryl-tRNA synthetase: E6C60_0086.

Other genes on the map
- E6C60_t03: tRNA-Ala [K14218]
- E6C60_t77: tRNA-Ala [K14218]
- E6C60_t79: tRNA-Ala [K14218]
- E6C60_t40: tRNA-Ala [K14218]
- E6C60_t23: tRNA-Arg [K14219]
- E6C60_t51: tRNA-Arg [K14219]
- E6C60_t68: tRNA-Arg [K14219]
- E6C60_t12: tRNA-Arg [K14219]
- E6C60_t13: tRNA-Arg [K14219]
- E6C60_t14: tRNA-Arg [K14219]
- E6C60_t15: tRNA-Asn [K14220]
- E6C60_t49: tRNA-Asn [K14220]
- E6C60_t65: tRNA-Asn [K14220]
- E6C60_t76: tRNA-Asn [K14220]
- E6C60_t08: tRNA-Asp [K14221]
- E6C60_t20: tRNA-Asp [K14221]
- E6C60_t33: tRNA-Asp [K14221]
- E6C60_t60: tRNA-Asp [K14221]
- E6C60_t52: tRNA-Cys [K14222]
- E6C60_t54: tRNA-Gln [K14223]
- E6C60_t72: tRNA-Gln [K14223]
- E6C60_t17: tRNA-Glu [K14224]
- E6C60_t35: tRNA-Glu [K14224]
- E6C60_t47: tRNA-Glu [K14224]
- E6C60_t63: tRNA-Glu [K14224]
- E6C60_t74: tRNA-Glu [K14224]
- E6C60_t22: tRNA-Gly [K14225]
- E6C60_t30: tRNA-Gly [K14225]
- E6C60_t53: tRNA-Gly [K14225]
- E6C60_t69: tRNA-Gly [K14225]
- E6C60_t42: tRNA-Gly [K14225]
- E6C60_t66: tRNA-Gly [K14225]
- E6C60_t55: tRNA-His [K14226]
- E6C60_t36: tRNA-His [K14226]
- E6C60_t02: tRNA-Ile [K14227]
- E6C60_t78: tRNA-Ile [K14227]
- E6C60_t27: tRNA-Leu [K14228]
- E6C60_t70: tRNA-Leu [K14228]
- E6C60_t50: tRNA-Leu [K14228]
- E6C60_t31: tRNA-Leu [K14228]
- E6C60_t44: tRNA-Leu [K14228]
- E6C60_t11: tRNA-Lys [K14229]
- E6C60_t21: tRNA-Lys [K14229]
- E6C60_t32: tRNA-Lys [K14229]
- E6C60_t46: tRNA-Lys [K14229]
- E6C60_t71: tRNA-Lys [K14229]
- E6C60_t19: tRNA-Met [K14230]
- E6C60_t25: tRNA-Met [K14230]
- E6C60_t34: tRNA-Met [K14230]
- E6C60_t61: tRNA-Met [K14230]
- E6C60_t05: tRNA-Met [K14230]
- E6C60_t26: tRNA-Met [K14230]
- E6C60_t09: tRNA-Phe [K14231]
- E6C60_t59: tRNA-Phe [K14231]
- E6C60_t24: tRNA-Pro [K14232]
- E6C60_t29: tRNA-Pro [K14232]
- E6C60_t43: tRNA-Pro [K14232]
- E6C60_t67: tRNA-Pro [K14232]
- E6C60_t01: tRNA-Ser [K14233]
- E6C60_t80: tRNA-Ser [K14233]
- E6C60_t16: tRNA-Ser [K14233]
- E6C60_t64: tRNA-Ser [K14233]
- E6C60_t04: tRNA-Ser [K14233]
- E6C60_t07: tRNA-Thr [K14234]
- E6C60_t58: tRNA-Thr [K14234]
- E6C60_t75: tRNA-Thr [K14234]
- E6C60_t56: tRNA-Trp [K14235]
- E6C60_t06: tRNA-Val [K14237]
- E6C60_t18: tRNA-Val [K14237]
- E6C60_t62: tRNA-Val [K14237]
- E6C60_t73: tRNA-Val [K14237]
